A KEGG organism pathway
Organism: Haemophilus seminalis (Prokaryotes > Bacteria > other Gammaproteobacteria > Haemophilus)
Projected from a reference pathway through KEGG orthologs, so not all of it need apply to this organism.

Reactions:
- Phenylpyruvate <=> L-Phenylalanine. L-Phenylalanine + 2-Oxoglutarate <=> Phenylpyruvate + L-Glutamate (R00694, EC 2.6.1.1, 2.6.1.9). Catalysed by aspartate aminotransferase: L3077_06780; histidinol-phosphate aminotransferase: hisC (L3077_05160).

This pathway is Phenylalanine metabolism - Haemophilus seminalis.
KEGG pathway hsem00360
Class: Metabolism > Amino acid metabolism
